L-isoleucine biosynthesis in Cellulomonas hominis

Class: Amino-acid biosynthesis. Proteins placed by automatic annotation (unreviewed entries).

Sub-pathway: 2-oxobutanoate from pyruvate
Step 1 of 3: (R)-citramalate synthase (EC 2.3.3.21). Genes: cimA (CHO01_29280, A0A511FF58)
  pyruvate + acetyl-CoA + H2O = (3R)-citramalate + CoA + H(+) [RHEA:19045]

Sub-pathway: L-isoleucine from 2-oxobutanoate
Step 1 of 4: acetolactate synthase (EC 2.2.1.6). Genes: CHO01_29220 (A0A511FEX8), ilvH (CHO01_29230, A0A511FHI9)
  2 pyruvate + H(+) = (2S)-2-acetolactate + CO2 [RHEA:25249]
Step 2 of 4: ketol-acid reductoisomerase (NADP(+)) (EC 1.1.1.86); ketol-acid reductoisomerase [NAD(P)(+)] (EC 1.1.1.383). Genes: ilvC (CHO01_29240, A0A511FIZ9)
  (2R)-2,3-dihydroxy-3-methylbutanoate + NADP(+) = (2S)-2-acetolactate + NADPH + H(+) [RHEA:22068]
  (2R,3R)-2,3-dihydroxy-3-methylpentanoate + NADP(+) = (S)-2-ethyl-2-hydroxy-3-oxobutanoate + NADPH + H(+) [RHEA:13493]
Step 3 of 4: dihydroxy-acid dehydratase (EC 4.2.1.9). Genes: ilvD (CHO01_29160, A0A511FEX4), ilvD (CHO01_29170, A0A511FEZ4)
  (2R)-2,3-dihydroxy-3-methylbutanoate = 3-methyl-2-oxobutanoate + H2O [RHEA:24809]
  (2R,3R)-2,3-dihydroxy-3-methylpentanoate = (S)-3-methyl-2-oxopentanoate + H2O [RHEA:27694]
Step 4 of 4: branched-chain-amino-acid transaminase (EC 2.6.1.42). Genes: ilvE (CHO01_29270, A0A511FF04)
  L-isoleucine + 2-oxoglutarate = (S)-3-methyl-2-oxopentanoate + L-glutamate [RHEA:24801]
  L-leucine + 2-oxoglutarate = 4-methyl-2-oxopentanoate + L-glutamate [RHEA:18321]
  L-valine + 2-oxoglutarate = 3-methyl-2-oxobutanoate + L-glutamate [RHEA:24813]
